L-cysteine biosynthesis in Marinicauda pacifica

Class: Amino-acid biosynthesis. Proteins placed by automatic annotation (unreviewed entries).

Sub-pathway: L-cysteine from L-serine
Step 1 of 2: serine O-acetyltransferase (EC 2.3.1.30). Genes: cysE (E5162_02180, A0A4S2HER3)
  L-serine + acetyl-CoA = O-acetyl-L-serine + CoA [RHEA:24560]
